Protein glycosylation in Metschnikowia aff. pulcherrima

Class: Protein modification. Proteins placed by automatic annotation (unreviewed entries).

Member: UDP-N-acetylglucosamine--dolichyl-phosphate N-acetylglucosaminephosphotransferase (EC 2.7.8.15). Genes: MPUL0C05310 (METSCH_C05310, A0A4P6XMQ1)
  a di-trans,poly-cis-dolichyl phosphate + UDP-N-acetyl-alpha-D-glucosamine = an N-acetyl-alpha-D-glucosaminyl-diphospho-di-trans,poly-cis-dolichol + UMP [RHEA:13289]
Member: dolichyldiphosphatase (EC 3.6.1.43). Genes: MPUL0B06660 (METSCH_B06660, A0A4P6XP57)
  a di-trans,poly-cis-dolichyl diphosphate + H2O = a di-trans,poly-cis-dolichyl phosphate + phosphate + H(+) [RHEA:14385]
Member: dolichyl-phosphate-mannose--protein mannosyltransferase (EC 2.4.1.109). Genes: MPUL0A07970 (METSCH_A07970, A0A4P6XKG4), MPUL0C01820 (METSCH_C01820, A0A4P6XLK5), MPUL0F04160 (METSCH_F04160, A0A4P6XWX6)
  a di-trans,poly-cis-dolichyl beta-D-mannosyl phosphate + L-seryl-[protein] = 3-O-(alpha-D-mannosyl)-L-seryl-[protein] + a di-trans,poly-cis-dolichyl phosphate + H(+) [RHEA:17377]
  a di-trans,poly-cis-dolichyl beta-D-mannosyl phosphate + L-threonyl-[protein] = 3-O-(alpha-D-mannosyl)-L-threonyl-[protein] + a di-trans,poly-cis-dolichyl phosphate + H(+) [RHEA:53396]
Member: dolichyl-diphosphooligosaccharide--protein glycotransferase (EC 2.4.99.18). Genes: MPUL0C05730 (METSCH_C05730, A0A4P6XMT9)
  a di-trans,poly-cis-dolichyl diphosphooligosaccharide + L-asparaginyl-[protein] = N(4)-(oligosaccharide-(1->4)-N-acetyl-beta-D-glucosaminyl-(1->4)-N-acetyl-beta-D-glucosaminyl)-L-asparaginyl-[protein] + a di-trans,poly-cis-dolichyl diphosphate + H(+) [RHEA:22980]
Member: GDP-Man:Man1GlcNAc2-PP-dolichol alpha-1,3-mannosyltransferase (EC 2.4.1.132); GDP-Man:Man2GlcNAc2-PP-dolichol alpha-1,6-mannosyltransferase (EC 2.4.1.257). Genes: MPUL0A13080 (METSCH_A13080, A0A4P6XH90)
  a beta-D-Man-(1->4)-beta-D-GlcNAc-(1->4)-alpha-D-GlcNAc-diphospho-di-trans,poly-cis-dolichol + GDP-alpha-D-mannose = an alpha-D-Man-(1->3)-beta-D-Man-(1->4)-beta-D-GlcNAc-(1->4)-alpha-D-GlcNAc-diphospho-di-trans,poly-cis-dolichol + GDP + H(+) [RHEA:29515]
  an alpha-D-Man-(1->3)-beta-D-Man-(1->4)-beta-D-GlcNAc-(1->4)-alpha-D-GlcNAc-diphospho-di-trans,poly-cis-dolichol + GDP-alpha-D-mannose = an alpha-D-Man-(1->3)-[alpha-D-Man-(1->6)]-beta-D-Man-(1->4)-beta-D-GlcNAc-(1->4)-alpha-D-GlcNAc-diphospho-di-trans,poly-cis-dolichol + GDP + H(+) [RHEA:29519]
Member: GDP-Man:Man3GlcNAc2-PP-dolichol alpha-1,2-mannosyltransferase (EC 2.4.1.131). Genes: MPUL0G01270 (METSCH_G01270, A0A4P6XVW4)
  an alpha-D-Man-(1->3)-[alpha-D-Man-(1->6)]-beta-D-Man-(1->4)-beta-D-GlcNAc-(1->4)-alpha-D-GlcNAc-diphospho-di-trans,poly-cis-dolichol + 2 GDP-alpha-D-mannose = an alpha-D-Man-(1->2)-alpha-D-Man-(1->2)-alpha-D-Man-(1->3)-[alpha-D-Man-(1->6)]-beta-D-Man-(1->4)-beta-D-GlcNAc-(1->4)-alpha-D-GlcNAc-diphospho-di-trans,poly-cis-dolichol + 2 GDP + 2 H(+) [RHEA:29523]
Member: dolichyl-P-Man:Man5GlcNAc2-PP-dolichol alpha-1,3-mannosyltransferase (EC 2.4.1.258). Genes: MPUL0B07800 (METSCH_B07800, A0A4V1AE09)
  an alpha-D-Man-(1->2)-alpha-D-Man-(1->2)-alpha-D-Man-(1->3)-[alpha-D-Man-(1->6)]-beta-D-Man-(1->4)-beta-D-GlcNAc-(1->4)-alpha-D-GlcNAc-diphospho-di-trans,poly-cis-dolichol + a di-trans,poly-cis-dolichyl beta-D-mannosyl phosphate = an alpha-D-Man-(1->2)-alpha-D-Man-(1->2)-alpha-D-Man-(1->3)-[alpha-D-Man-(1->3)-alpha-D-Man-(1->6)]-beta-D-Man-(1->4)-beta-D-GlcNAc-(1->4)-alpha-D-GlcNAc-diphospho-di-trans,poly-cis-dolichol + a di-trans,poly-cis-dolichyl phosphate + H(+) [RHEA:29527]
Member: dolichyl-P-Man:Man7GlcNAc2-PP-dolichol alpha-1,6-mannosyltransferase (EC 2.4.1.260). Genes: MPUL0A04380 (METSCH_A04380, A0A4P6XET1)
  an alpha-D-Man-(1->2)-alpha-D-Man-(1->2)-alpha-D-Man-(1->3)-[alpha-D-Man-(1->2)-alpha-D-Man-(1->3)-alpha-D-Man-(1->6)]-beta-D-Man-(1->4)-beta-D-GlcNAc-(1->4)-alpha-D-GlcNAc-diphospho-di-trans,poly-cis-dolichol + a di-trans,poly-cis-dolichyl beta-D-mannosyl phosphate = an alpha-D-Man-(1->2)-alpha-D-Man-(1->2)-alpha-D-Man-(1->3)-[alpha-D-Man-(1->2)-alpha-D-Man-(1->3)-[alpha-D-Man-(1->6)]-alpha-D-Man-(1->6)]-beta-D-Man-(1->4)-beta-D-GlcNAc-(1->4)-alpha-D-GlcNAc-diphospho-di-trans,poly-cis-dolichol + a di-trans,poly-cis-dolichyl phosphate + H(+) [RHEA:29535]
Member: dolichyl-P-Glc:Glc2Man9GlcNAc2-PP-dolichol alpha-1,2-glucosyltransferase (EC 2.4.1.256). Genes: MPUL0A11770 (METSCH_A11770, A0A4P6XGT6)
  an alpha-D-Glc-(1->3)-alpha-D-Glc-(1->3)-alpha-D-Man-(1->2)-alpha-D-Man-(1->2)-alpha-D-Man-(1->3)-[alpha-D-Man-(1->2)-alpha-D-Man-(1->3)-[alpha-D-Man-(1->2)-alpha-D-Man-(1->6)]-alpha-D-Man-(1->6)]-beta-D-Man-(1->4)-beta-D-GlcNAc-(1->4)-alpha-D-GlcNAc-diphospho-di-trans,poly-cis-dolichol + a di-trans,poly-cis-dolichyl beta-D-glucosyl phosphate = a alpha-D-Glc-(1->2)-alpha-D-Glc-(1->3)-alpha-D-Glc-(1->3)-alpha-D-Man-(1->2)-alpha-D-Man-(1->2)-alpha-D-Man-(1->3)-[alpha-D-Man-(1->2)-alpha-D-Man-(1->3)-[alpha-D-Man-(1->2)-alpha-D-Man-(1->6)]-alpha-D-Man-(1->6)]-beta-D-Man-(1->4)-beta-D-GlcNAc-(1->4)-alpha-D-GlcNAc-diphospho-di-trans,poly-cis-dolichol + a di-trans,poly-cis-dolichyl phosphate + H(+) [RHEA:29543]
Member: dolichyl-P-Glc:Glc1Man9GlcNAc2-PP-dolichol alpha-1,3-glucosyltransferase (EC 2.4.1.265). Genes: MPUL0E06700 (METSCH_E06700, A0A4P6XWD5)
  an alpha-D-Glc-(1->3)-alpha-D-Man-(1->2)-alpha-D-Man-(1->2)-alpha-D-Man-(1->3)-[alpha-D-Man-(1->2)-alpha-D-Man-(1->3)-[alpha-D-Man-(1->2)-alpha-D-Man-(1->6)]-alpha-D-Man-(1->6)]-beta-D-Man-(1->4)-beta-D-GlcNAc-(1->4)-alpha-D-GlcNAc-diphospho-di-trans,poly-cis-dolichol + a di-trans,poly-cis-dolichyl beta-D-glucosyl phosphate = an alpha-D-Glc-(1->3)-alpha-D-Glc-(1->3)-alpha-D-Man-(1->2)-alpha-D-Man-(1->2)-alpha-D-Man-(1->3)-[alpha-D-Man-(1->2)-alpha-D-Man-(1->3)-[alpha-D-Man-(1->2)-alpha-D-Man-(1->6)]-alpha-D-Man-(1->6)]-beta-D-Man-(1->4)-beta-D-GlcNAc-(1->4)-alpha-D-GlcNAc-diphospho-di-trans,poly-cis-dolichol + a di-trans,poly-cis-dolichyl phosphate + H(+) [RHEA:31307]
Member: ditrans,polycis-polyprenyl diphosphate synthase [(2E,6E)-farnesyl diphosphate specific] (EC 2.5.1.87). Genes: MPUL0A09800 (METSCH_A09800, A0A4V1ADN6)
  n isopentenyl diphosphate + (2E,6E)-farnesyl diphosphate = a di-trans,poly-cis-polyprenyl diphosphate + n diphosphate [RHEA:53008]
Member: dolichyl-phosphate-mannose--protein mannosyltransferase (EC 2.4.1.109). Genes: MPUL0D04020 (METSCH_D04020, A0A4P6XPC8), MPUL0G00990 (METSCH_G00990, A0A4P6XTV9)
  a di-trans,poly-cis-dolichyl beta-D-mannosyl phosphate + L-threonyl-[protein] = 3-O-(alpha-D-mannosyl)-L-threonyl-[protein] + a di-trans,poly-cis-dolichyl phosphate + H(+) [RHEA:53396]
  a di-trans,poly-cis-dolichyl beta-D-mannosyl phosphate + L-seryl-[protein] = 3-O-(alpha-D-mannosyl)-L-seryl-[protein] + a di-trans,poly-cis-dolichyl phosphate + H(+) [RHEA:17377]
Member: polyprenal reductase (EC 1.3.1.94). Genes: MPUL0A03040 (METSCH_A03040, A0A4P6XGA8)
  a di-trans,poly-cis-dolichal + NADP(+) = a di-trans,poly-cis-polyprenal + NADPH + H(+) [RHEA:80727]
Other members. Genes: MPUL0A02830 (METSCH_A02830, A0A4P6XG94), MPUL0A04780 (METSCH_A04780, A0A4P6XGS9), MPUL0A01450 (METSCH_A01450, A0A4P6XJ46), MPUL0B02100 (METSCH_B02100, A0A4P6XLF3), MPUL0C05210 (METSCH_C05210, A0A4P6XMP2), MPUL0D01270 (METSCH_D01270, A0A4P6XNN8), MPUL0B10300 (METSCH_B10300, A0A4P6XP64), MPUL0C01690 (METSCH_C01690, A0A4P6XR20), MPUL0G01450 (METSCH_G01450, A0A4P6XU13)
